EMBL GEMs Roseovarius atlanticus R12B: Valine, leucine, and isoleucine metabolism
Organism: Roseovarius atlanticus R12B
19 reactions and 22 genes.
The model file names no subsystems; reactions are grouped by the subsystem or pathway that their identifiers have in BiGG, VMH, KEGG or MetaCyc, so a group may be only a fragment of its pathway.

1. 3-hydroxyisobutyryl-CoA hydrolase, EC 3.1.2.4
   H2O + (S)-3-Hydroxyisobutyryl-CoA -> CoA + H+ + 3-Hydroxy-2-methylpropanoate  (cytosol)
   Genes: WP_057789215.1

2. 3-hydroxyisobutyrate dehydrogenase, EC 1.1.1.35
   NAD+ + 3-Hydroxy-2-methylpropanoate -> H+ + NADH + (S)-Methylmalonate semialdehyde  (cytosol)
   Genes: WP_057789747.1 or WP_057790377.1

3. Acetolactate synthase, EC 2.2.1.6
   H+ + 2 Pyruvate -> (S)-2-Acetolactate + CO2  (cytosol)
   Genes: WP_057790523.1 or WP_057796360.1 or (WP_057789564.1 and WP_057789566.1)

4. Ketol-acid reductoisomerase (2,3-dihydroxy-3-methylbutanoate), EC 1.1.1.86
   (R)-2,3-Dihydroxy-3-methylbutanoate + NADP+ <-> (S)-2-Acetolactate + H+ + NADPH  (cytosol)
   Genes: WP_057790191.1

5. Acyl CoA dehydrogenase  isobutyryl CoA, EC 1.3.99.2
   O2 + 2 Isobutyryl-CoA -> 2 H2O + 2 2-Methylprop-2-enoyl-CoA  (cytosol)
   Genes: WP_057792309.1

6. Dihydroxy-acid dehydratase (2,3-dihydroxy-3-methylbutanoate), EC 4.2.1.9
   (R)-2,3-Dihydroxy-3-methylbutanoate -> 3-Methyl-2-oxobutanoate + H2O  (cytosol)
   Genes: WP_057790913.1

7. 2-isopropylmalate synthase, EC 2.3.3.13
   3-Methyl-2-oxobutanoate + Acetyl-CoA + H2O -> 3-Carboxy-3-hydroxy-4-methylpentanoate + CoA + H+  (cytosol)
   Genes: WP_057795163.1 or WP_082631006.1

8. 2-isopropylmalate hydratase, EC 4.2.1.33
   2-Isopropylmaleate + H2O <-> 3-Carboxy-3-hydroxy-4-methylpentanoate  (cytosol)
   Genes: WP_057790467.1 or (WP_057790467.1 and WP_057790468.1)

9. Valine transaminase, EC 2.6.1.6
   2-Oxoglutarate + L-Valine <-> 3-Methyl-2-oxobutanoate + L-Glutamate  (cytosol)
   Genes: WP_057790460.1 or WP_057793127.1 or WP_057795385.1

10. Isoleucine transaminase, EC 2.6.1.42
   2-Oxoglutarate + L-Isoleucine <-> (S)-3-Methyl-2-oxopentanoate + L-Glutamate  (cytosol)
   Genes: WP_057790460.1 or WP_057793127.1

11. Leucine transaminase, EC 2.6.1.67
   2-Oxoglutarate + L-Leucine <-> 4-Methyl-2-oxopentanoate + L-Glutamate  (cytosol)
   Genes: WP_057795385.1

12. Leucine transaminase (irreversible), EC 2.6.1.67
   4-Methyl-2-oxopentanoate + L-Glutamate -> 2-Oxoglutarate + L-Leucine  (cytosol)
   Genes: WP_057790460.1 or WP_057793127.1

13. 3-isopropylmalate dehydrogenase, EC 1.1.1.85
   3-Carboxy-2-hydroxy-4-methylpentanoate + NAD+ -> 3-Carboxy-4-methyl-2-oxopentanoate + H+ + NADH  (cytosol)
   Genes: WP_057790476.1

14. 2-Oxo-4-methyl-3-carboxypentanoate decarboxylation, EC 1.1.1.85
   3-Carboxy-4-methyl-2-oxopentanoate + H+ -> 4-Methyl-2-oxopentanoate + CO2  (cytosol)
   Genes: none (spontaneous)

15. 3-isopropylmalate dehydratase, EC 4.2.1.33
   3-Carboxy-2-hydroxy-4-methylpentanoate <-> 2-Isopropylmaleate + H2O  (cytosol)
   Genes: WP_057790467.1 or (WP_057790467.1 and WP_057790468.1)

16. L-threonine deaminase, EC 4.3.1.19
   L-Threonine -> 2-Oxobutanoate + Ammonium  (cytosol)
   Genes: WP_057791551.1 or WP_057792375.1 or WP_057793038.1 or WP_057795389.1

17. 2-aceto-2-hydroxybutanoate synthase, EC 2.2.1.6
   2-Oxobutanoate + H+ + Pyruvate -> (S)-2-Aceto-2-hydroxybutanoate + CO2  (cytosol)
   Genes: WP_057790523.1 or (WP_057789564.1 and WP_057789566.1)

18. Ketol-acid reductoisomerase (2-Acetolactate), EC 1.1.1.86
   (S)-2-Aceto-2-hydroxybutanoate + H+ + NADPH <-> (R)-2,3-Dihydroxy-3-methylpentanoate + NADP+  (cytosol)
   Genes: WP_057790191.1

19. Dihydroxy-acid dehydratase (2,3-dihydroxy-3-methylpentanoate), EC 4.2.1.9
   (R)-2,3-Dihydroxy-3-methylpentanoate -> (S)-3-Methyl-2-oxopentanoate + H2O  (cytosol)
   Genes: WP_057790913.1